# TMEM184C
Organism: Homo sapiens
Evidence: text mining, prediction, high-throughput screens or automatic expansion of pathway diagrams; not curated as such by hand
Identifier: Q9NVA4
Protein name: Transmembrane protein 184C

Text-mined or predicted regulation:
- Transcription factors without a cited paper, each regulates transcription of TMEM184C: CTCF [ARACNe-GTEx, PAZAR, DoRothEA confidence D]; ESR1, ETS1, FOS, HNF4A, SPI1, STAT1 [PAZAR, DoRothEA confidence D]; SRF [ENCODE-proximal]

Intercellular roles and location: intracellular, transmembrane